DTDP-L-rhamnose biosynthesis in Paraburkholderia ribeironis

Class: Carbohydrate biosynthesis. Proteins placed by automatic annotation (unreviewed entries).

Member: dTDP-4-dehydrorhamnose 3,5-epimerase (EC 5.1.3.13). Genes: rmlC (BN2475_80054, A0A1N7RMC4), rmlC (BN2475_1200007, A0A1N7SNJ0)
  dTDP-4-dehydro-6-deoxy-alpha-D-glucose = dTDP-4-dehydro-beta-L-rhamnose [RHEA:16969]
Member: dTDP-4-dehydrorhamnose reductase (EC 1.1.1.133). Genes: rmlD (BN2475_80055, A0A1N7RMA9), BN2475_710109 (A0A1N7SIF1)
  dTDP-beta-L-rhamnose + NADP(+) = dTDP-4-dehydro-beta-L-rhamnose + NADPH + H(+) [RHEA:21796]
